NAD(+) biosynthesis in Albugo candida

Class: Cofactor biosynthesis. Proteins placed by automatic annotation (unreviewed entries).

Sub-pathway: NAD(+) from deamido-NAD(+) (L-Gln route)
Step 1 of 1: NAD(+) synthase (glutamine-hydrolyzing) (EC 6.3.5.1). Genes: BN9_079350 (A0A024GJD1)
  deamido-NAD(+) + L-glutamine + ATP + H2O = L-glutamate + AMP + diphosphate + NAD(+) + H(+) [RHEA:24384]

Sub-pathway: iminoaspartate from L-aspartate (oxidase route)
Step 1 of 1: L-aspartate oxidase (EC 1.4.3.16). Genes: BN9_061500 (A0A024GEZ3)
  L-aspartate + O2 = iminosuccinate + H2O2 [RHEA:25876]

Sub-pathway: nicotinate D-ribonucleotide from nicotinate
Step 1 of 1: nicotinate phosphoribosyltransferase (EC 6.3.4.21). Genes: BN9_090720 (A0A024GMU1)
  5-phospho-alpha-D-ribose 1-diphosphate + nicotinate + ATP + H2O = nicotinate beta-D-ribonucleotide + ADP + phosphate + diphosphate [RHEA:36163]

Sub-pathway: quinolinate from iminoaspartate
Step 1 of 1: quinolinate synthase (EC 2.5.1.72). Genes: BN9_041320 (A0A024G9B9)
  iminosuccinate + dihydroxyacetone phosphate = quinolinate + phosphate + 2 H2O + H(+) [RHEA:25888]

Sub-pathway: nicotinate D-ribonucleotide from quinolinate
Step 1 of 1: nicotinate-nucleotide diphosphorylase (carboxylating) (EC 2.4.2.19). Genes: BN9_113950 (A0A024GT00)
  nicotinate beta-D-ribonucleotide + CO2 + diphosphate = quinolinate + 5-phospho-alpha-D-ribose 1-diphosphate + 2 H(+) [RHEA:12733]

Not placed at a step:
Other members. Genes: BN9_103020 (A0A024GR75)
